N(7)-methylguanine-tRNA biosynthesis in Ruminiclostridium cellobioparum subsp. termitidis CT1112

Class: tRNA modification. Proteins placed by automatic annotation (unreviewed entries).

Member: tRNA (guanine(46)-N(7))-methyltransferase (EC 2.1.1.33). Genes: trmB (CTER_3584, S0FH65)
  guanosine(46) in tRNA + S-adenosyl-L-methionine = N(7)-methylguanosine(46) in tRNA + S-adenosyl-L-homocysteine [RHEA:42708]
